IMP biosynthesis via salvage pathway in Pseudovibrio exalbescens

Class: Purine metabolism. Proteins placed by automatic annotation (unreviewed entries).

Sub-pathway: IMP from hypoxanthine
Step 1 of 1: hypoxanthine phosphoribosyltransferase (EC 2.4.2.8). Genes: A3843_09705 (A0A1U7JIV8)
  IMP + diphosphate = hypoxanthine + 5-phospho-alpha-D-ribose 1-diphosphate [RHEA:17973]
  GMP + diphosphate = guanine + 5-phospho-alpha-D-ribose 1-diphosphate [RHEA:25424]
